# Carbapenem biosynthesis - Caldicellulosiruptor owensensis
KEGG pathway cow00332
Organism: Caldicellulosiruptor owensensis (Prokaryotes > Bacteria > other Bacillota > Caldicellulosiruptor)
Genes are placed on KEGG's reference pathway by orthology. The organism may not use every step.
Class: Metabolism > Biosynthesis of other secondary metabolites

Reactions:
* L-Glutamate => L-Glutamyl 5-phosphate. ATP + L-Glutamate <=> ADP + L-Glutamyl 5-phosphate (R00239, EC 2.7.2.11). Catalysed by glutamate 5-kinase: Calow_1390.
* L-Glutamyl 5-phosphate => L-Glutamate 5-semialdehyde. L-Glutamate 5-semialdehyde + Orthophosphate + NADP+ <=> L-Glutamyl 5-phosphate + NADPH + H+ (R03313, EC 1.2.1.41). Catalysed by glutamate-5-semialdehyde dehydrogenase: Calow_1389.
